RNA processing > RNA 3'-end processing > mRNA polyadenylation > Cleavage and Polyadenylation Specificity Factor (CPSF) complex > component CPSF30/Yth1
Fragaria vesca, MapMan bin assignment (PLAZA 5.0)

Identifier: 16.3.1.2.5
Parent bin: RNA processing > RNA 3'-end processing > mRNA polyadenylation > Cleavage and Polyadenylation Specificity Factor (CPSF) complex

Genes assigned to this bin (1):
- FvH4_3g09980
